Lipoic acid metabolism - Neisseria mucosa FDAARGOS_260
KEGG pathway nsi00785
Organism: Neisseria mucosa FDAARGOS_260 (Prokaryotes > Bacteria > Betaproteobacteria > Neisseria)
Genes are placed on KEGG's reference pathway by orthology. The organism may not use every step.
Class: Metabolism > Metabolism of cofactors and vitamins

Pyruvate oxidation, pyruvate => acetyl-CoA (module M00307, complete in this genome)
(1) Pyruvate + Thiamin diphosphate => 2-(alpha-Hydroxyethyl)thiamine diphosphate. Pyruvate + Thiamin diphosphate <=> 2-(alpha-Hydroxyethyl)thiamine diphosphate + CO2 (R00014, EC 1.2.4.1). Catalysed by pyruvate dehydrogenase E1 component: aceE (A6J88_09435).
(2) 2-(alpha-Hydroxyethyl)thiamine diphosphate + Enzyme N6-(lipoyl)lysine <=> [Dihydrolipoyllysine-residue acetyltransferase] S-acetyldihydrolipoyllysine + Thiamin diphosphate (R03270, EC 1.2.4.1). Catalysed by pyruvate dehydrogenase E1 component: aceE.
(3) [Dihydrolipoyllysine-residue acetyltransferase] S-acetyldihydrolipoyllysine => Acetyl-CoA + Enzyme N6-(dihydrolipoyl)lysine. Acetyl-CoA + Enzyme N6-(dihydrolipoyl)lysine <=> CoA + [Dihydrolipoyllysine-residue acetyltransferase] S-acetyldihydrolipoyllysine (R02569, EC 2.3.1.12). Catalysed by pyruvate dehydrogenase E2 component (dihydrolipoyllysine-residue acetyltransferase): aceF (A6J88_09445).
Alternative to steps 1-3: Pyruvate => Acetyl-CoA. Pyruvate + CoA + NAD+ <=> Acetyl-CoA + CO2 + NADH + H+ (R00209, EC 1.2.1.104). Catalysed by pyruvate dehydrogenase E1 component: aceE; dihydrolipoyl dehydrogenase: lpdA (A6J88_12565), A6J88_13640, lpdA (A6J88_09450); pyruvate dehydrogenase E2 component (dihydrolipoyllysine-residue acetyltransferase): aceF.
(4) Enzyme N6-(dihydrolipoyl)lysine <=> Enzyme N6-(lipoyl)lysine. Enzyme N6-(dihydrolipoyl)lysine + NAD+ <=> Enzyme N6-(lipoyl)lysine + NADH + H+ (R07618, EC 1.8.1.4). Catalysed by dihydrolipoyl dehydrogenase: lpdA, A6J88_13640.

Lipoic acid biosynthesis, plants and bacteria, octanoyl-ACP => dihydrolipoyl-E2/H (module M00881, complete in this genome)
(1) Octanoyl-[acp] => [Lipoyl-carrier protein E2]-N6-octanoyl-L-lysine. Octanoyl-[acp] + Lipoyl-carrier protein E2 <=> [Lipoyl-carrier protein E2]-N6-octanoyl-L-lysine + Acyl-carrier protein (R12427, EC 2.3.1.181). Catalysed by lipoyl(octanoyl) transferase: A6J88_11080.
(2) [Lipoyl-carrier protein E2]-N6-octanoyl-L-lysine => Enzyme N6-(dihydrolipoyl)lysine. [Lipoyl-carrier protein E2]-N6-octanoyl-L-lysine + [Fe-S] cluster scaffold protein carrying a [4Fe-4S]2+ cluster + 2 S-Adenosyl-L-methionine + 2 Reduced [2Fe-2S] ferredoxin + 8 H+ <=> Enzyme N6-(dihydrolipoyl)lysine + [Fe-S] cluster scaffold protein + 2 Hydrogen sulfide + 4 Fe2+ + 2 L-Methionine + 2 5'-Deoxyadenosine + 2 Oxidized [2Fe-2S] ferredoxin (R12423, EC 2.8.1.8). Catalysed by lipoyl synthase: lipA (A6J88_11085).
(3) From the substrate of step 1: Octanoyl-[acp] => [Glycine cleavage system H]-N6-octanoyl-L-lysine. Octanoyl-[acp] + Glycine cleavage system H <=> [Glycine cleavage system H]-N6-octanoyl-L-lysine + Acyl-carrier protein (R12428, EC 2.3.1.181). Catalysed by lipoyl(octanoyl) transferase: A6J88_11080.
(4) [Glycine cleavage system H]-N6-octanoyl-L-lysine => Dihydrolipoylprotein. [Glycine cleavage system H]-N6-octanoyl-L-lysine + [Fe-S] cluster scaffold protein carrying a [4Fe-4S]2+ cluster + 2 S-Adenosyl-L-methionine + 2 Reduced [2Fe-2S] ferredoxin + 8 H+ <=> Dihydrolipoylprotein + [Fe-S] cluster scaffold protein + 2 Hydrogen sulfide + 4 Fe2+ + 2 L-Methionine + 2 5'-Deoxyadenosine + 2 Oxidized [2Fe-2S] ferredoxin (R12424, EC 2.8.1.8). Catalysed by lipoyl synthase: lipA.

Glycine cleavage system (module M00621, complete in this genome)
(1) Glycine + Lipoylprotein <=> [Protein]-S8-aminomethyldihydrolipoyllysine + CO2 (R03425, EC 1.4.4.2). Catalysed by glycine cleavage system P protein (glycine dehydrogenase): gcvP (A6J88_06490).
(2) [Protein]-S8-aminomethyldihydrolipoyllysine + Tetrahydrofolate <=> Dihydrolipoylprotein + 5,10-Methylenetetrahydrofolate + Ammonia (R04125, EC 2.1.2.10). Catalysed by glycine cleavage system T protein (aminomethyltransferase): gcvT (A6J88_06460).
(3) Dihydrolipoylprotein <=> Lipoylprotein. Dihydrolipoylprotein + NAD+ <=> Lipoylprotein + NADH + H+ (R03815, EC 1.8.1.4). Catalysed by dihydrolipoyl dehydrogenase: lpdA, A6J88_13640.
(4) From the substrate of step 2: Glycine + Tetrahydrofolate => Ammonia + 5,10-Methylenetetrahydrofolate. Glycine + Tetrahydrofolate + NAD+ <=> 5,10-Methylenetetrahydrofolate + Ammonia + CO2 + NADH + H+ (R01221, EC 1.4.1.27). Catalysed by glycine cleavage system P protein (glycine dehydrogenase): gcvP; dihydrolipoyl dehydrogenase: lpdA, A6J88_13640; glycine cleavage system T protein (aminomethyltransferase): gcvT; glycine cleavage system H protein: gcvH (A6J88_06470).

Further reactions
2-Oxoglutarate + Thiamin diphosphate => 3-Carboxy-1-hydroxypropyl-ThPP. 2-Oxoglutarate + Thiamin diphosphate <=> 3-Carboxy-1-hydroxypropyl-ThPP + CO2 (R00621, EC 1.2.4.2). Catalysed by 2-oxoglutarate dehydrogenase E1 component: sucA (A6J88_12580).
3-Carboxy-1-hydroxypropyl-ThPP + Enzyme N6-(lipoyl)lysine <=> [Dihydrolipoyllysine-residue succinyltransferase] S-succinyldihydrolipoyllysine + Thiamin diphosphate (R03316, EC 1.2.4.2). Catalysed by 2-oxoglutarate dehydrogenase E1 component: sucA.
[Dihydrolipoyllysine-residue succinyltransferase] S-glutaryldihydrolipoyllysine => Enzyme N6-(dihydrolipoyl)lysine + Glutaryl-CoA. Glutaryl-CoA + Enzyme N6-(dihydrolipoyl)lysine <=> CoA + [Dihydrolipoyllysine-residue succinyltransferase] S-glutaryldihydrolipoyllysine (R02571, EC 2.3.1.61). Catalysed by 2-oxoglutarate dehydrogenase E2 component (dihydrolipoamide succinyltransferase): A6J88_12575.
[Dihydrolipoyllysine-residue succinyltransferase] S-succinyldihydrolipoyllysine => Succinyl-CoA + Enzyme N6-(dihydrolipoyl)lysine. Succinyl-CoA + Enzyme N6-(dihydrolipoyl)lysine <=> CoA + [Dihydrolipoyllysine-residue succinyltransferase] S-succinyldihydrolipoyllysine (R02570, EC 2.3.1.61). Catalysed by 2-oxoglutarate dehydrogenase E2 component (dihydrolipoamide succinyltransferase): A6J88_12575.

Modules complete in this genome
Glycine cleavage system (M00621)
Pyruvate oxidation, pyruvate => acetyl-CoA (M00307)
Lipoic acid biosynthesis, plants and bacteria, octanoyl-ACP => dihydrolipoyl-E2/H (M00881)
